Pathway: Arginine biosynthesis - Hevea brasiliensis (rubber tree)
KEGG pathway hbr00220
Organism: Hevea brasiliensis (rubber tree) (Eukaryotes > Plants > Eudicots > Spurge family)
Derived from the reference map by orthology, which does not show that the pathway is active here.
Class: Metabolism > Amino acid metabolism

## Ornithine biosynthesis, glutamate => ornithine (module M00028, complete in this genome)
1. L-Glutamate => N-Acetyl-L-glutamate. Acetyl-CoA + L-Glutamate <=> CoA + N-Acetyl-L-glutamate (R00259, EC 2.3.1.1). Catalysed by glutamate N-acetyltransferase / amino-acid N-acetyltransferase: 110653987, 110642862; amino-acid N-acetyltransferase: 110666454, 110654623.
2. N-Acetyl-L-glutamate => N-Acetyl-L-glutamate 5-phosphate. ATP + N-Acetyl-L-glutamate <=> ADP + N-Acetyl-L-glutamate 5-phosphate (R02649, EC 2.7.2.8). Catalysed by acetylglutamate kinase: 110668839, 110668842, 110667086.
3. N-Acetyl-L-glutamate 5-phosphate => N-Acetyl-L-glutamate 5-semialdehyde. N-Acetyl-L-glutamate 5-semialdehyde + Orthophosphate + NADP+ <=> N-Acetyl-L-glutamate 5-phosphate + NADPH + H+ (R03443, EC 1.2.1.38). Catalysed by N-acetyl-gamma-glutamyl-phosphate reductase: 110643551, 110643557, 110634957.
4. N-Acetyl-L-glutamate 5-semialdehyde => N-Acetylornithine. N-Acetylornithine + 2-Oxoglutarate <=> N-Acetyl-L-glutamate 5-semialdehyde + L-Glutamate (R02283, EC 2.6.1.11). Catalysed by acetylornithine aminotransferase: 110659551, 110637143, 110637145.
5. N-Acetylornithine => L-Ornithine. N-Acetylornithine + H2O <=> Acetate + L-Ornithine (R00669, EC 3.5.1.14, 3.5.1.16). Catalysed by acetylornithine deacetylase: 110664548; aminoacylase: 110665147, 110638919. Alternatively: N-Acetylornithine + L-Glutamate <=> L-Ornithine + N-Acetyl-L-glutamate (R02282, EC 2.3.1.35). Catalysed by glutamate N-acetyltransferase / amino-acid N-acetyltransferase: 110653987, 110642862.

## Arginine biosynthesis, ornithine => arginine (module M00844, complete in this genome)
1. Carbamoyl phosphate + L-Ornithine => L-Citrulline. Carbamoyl phosphate + L-Ornithine <=> Orthophosphate + L-Citrulline (R01398, EC 2.1.3.3). Catalysed by ornithine carbamoyltransferase: 110638077.
2. L-Citrulline + L-Aspartate => N-(L-Arginino)succinate. ATP + L-Citrulline + L-Aspartate <=> AMP + Diphosphate + N-(L-Arginino)succinate (R01954, EC 6.3.4.5). Catalysed by argininosuccinate synthase: 110655542, 110637215, 110637225.
3. N-(L-Arginino)succinate => L-Arginine + Fumarate. N-(L-Arginino)succinate <=> Fumarate + L-Arginine (R01086, EC 4.3.2.1). Catalysed by argininosuccinate lyase: 110649737, 110637360.

## Further reactions
* N-Acetyl-L-citrulline => L-Citrulline. N-Acetyl-L-citrulline + H2O <=> Acetate + L-Citrulline (R09107, EC 3.5.1.16). Catalysed by acetylornithine deacetylase: 110664548.
* Ammonia => L-Glutamine. ATP + L-Glutamate + Ammonia <=> ADP + Orthophosphate + L-Glutamine (R00253, EC 6.3.1.2). Catalysed by glutamine synthetase: 110640854, 110647574, 110663870, 110672051, 110645923, 110645924, 110645987.
* L-Arginine => L-Ornithine + Urea. L-Arginine + H2O <=> L-Ornithine + Urea (R00551, EC 3.5.3.1). Catalysed by arginase: 110663008, 110656216.
* L-Glutamate <=> Ammonia. L-Glutamate + NAD+ + H2O <=> 2-Oxoglutarate + Ammonia + NADH + H+ (R00243, EC 1.4.1.3). Catalysed by glutamate dehydrogenase (NAD(P)+): 110652300, 110655815, 110635224.
* L-Glutamate <=> Ammonia. L-Glutamate + NADP+ + H2O <=> 2-Oxoglutarate + Ammonia + NADPH + H+ (R00248, EC 1.4.1.3, 1.4.1.4). Catalysed by glutamate dehydrogenase (NAD(P)+): 110652300, 110655815, 110635224; glutamate dehydrogenase (NADP+): 110647012, 110639078.
* L-Arginine <=> L-Citrulline. 2 L-Arginine + 4 Oxygen + 3 NADPH + 3 H+ <=> 2 Nitric oxide + 2 L-Citrulline + 3 NADP+ + 4 H2O (R00557, EC 1.14.13.39). Catalysed by nitric oxide-associated protein 1, plant: 110662682, 110663877.
* Urea => Ammonia + HCO3-. Urea + 2 H2O <=> HCO3- + 2 Ammonia (R13420, EC 3.5.1.5). Catalysed by urease: 110631697.
* 2-Oxoglutarate => L-Glutamate. L-Alanine + 2-Oxoglutarate <=> Pyruvate + L-Glutamate (R00258, EC 2.6.1.2). Catalysed by alanine transaminase: 110634614; glutamate--glyoxylate aminotransferase: 110645911, 110640694.
* 2-Oxoglutarate => L-Glutamate. L-Aspartate + 2-Oxoglutarate <=> Oxaloacetate + L-Glutamate (R00355, EC 2.6.1.1). Catalysed by aspartate aminotransferase, chloroplastic: 110662951; aspartate aminotransferase, cytoplasmic: 110644138, 110654282, 110636156; aspartate aminotransferase, mitochondrial: 110671398, 110657038.

## Modules complete in this genome
* Ornithine biosynthesis, glutamate => ornithine (M00028)
* Arginine biosynthesis, ornithine => arginine (M00844)
